Organism: Xenorhabdus nematophila ATCC 19061. Proteins placed by automatic annotation (unreviewed entries).

Sub-pathway: 2-oxobutanoate from L-threonine
Step 1 of 1: threonine ammonia-lyase (EC 4.3.1.19). Genes: ilvA (XNC1_0372, D3VHW0)
  L-threonine = 2-oxobutanoate + NH4(+) [RHEA:22108]

Sub-pathway: L-isoleucine from 2-oxobutanoate
Step 1 of 4: acetolactate synthase (EC 2.2.1.6). Genes: ilvI (XNC1_1045, D3V8R8), ilvH (XNC1_1046, D3V8R9), XNC1_0368 (D3VHV6)
  2 pyruvate + H(+) = (2S)-2-acetolactate + CO2 [RHEA:25249]
Step 2 of 4: ketol-acid reductoisomerase (NADP(+)) (EC 1.1.1.86); ketol-acid reductoisomerase [NAD(P)(+)] (EC 1.1.1.383). Genes: ilvC (XNC1_0376, D3VHW4)
  (2R)-2,3-dihydroxy-3-methylbutanoate + NADP(+) = (2S)-2-acetolactate + NADPH + H(+) [RHEA:22068]
  (2R,3R)-2,3-dihydroxy-3-methylpentanoate + NADP(+) = (S)-2-ethyl-2-hydroxy-3-oxobutanoate + NADPH + H(+) [RHEA:13493]
Step 3 of 4: dihydroxy-acid dehydratase (EC 4.2.1.9). Genes: ilvD (XNC1_0371, D3VHV9)
  (2R,3R)-2,3-dihydroxy-3-methylpentanoate = (S)-3-methyl-2-oxopentanoate + H2O [RHEA:27694]
  (2R)-2,3-dihydroxy-3-methylbutanoate = 3-methyl-2-oxobutanoate + H2O [RHEA:24809]
Step 4 of 4: branched-chain-amino-acid transaminase (EC 2.6.1.42). Genes: ilvE (XNC1_0370, D3VHV8)
  L-isoleucine + 2-oxoglutarate = (S)-3-methyl-2-oxopentanoate + L-glutamate [RHEA:24801]
  L-valine + 2-oxoglutarate = 3-methyl-2-oxobutanoate + L-glutamate [RHEA:24813]
  L-leucine + 2-oxoglutarate = 4-methyl-2-oxopentanoate + L-glutamate [RHEA:18321]

Pathway: L-isoleucine biosynthesis (amino-acid biosynthesis) in Xenorhabdus nematophila ATCC 19061.
